# Taurine and hypotaurine metabolism - Halobacterium hubeiense
KEGG pathway hhb00430
Organism: Halobacterium hubeiense (Prokaryotes > Archaea > Methanobacteriota > Halobacterium)
Projected from a reference pathway through KEGG orthologs, so not all of it need apply to this organism.
Class: Metabolism > Metabolism of other amino acids

Reactions
- Taurine => 5-L-Glutamyl-taurine. (5-L-Glutamyl)-peptide + Taurine <=> Peptide + 5-L-Glutamyl-taurine (R01687, EC 2.3.2.2). Catalysed by gamma-glutamyltranspeptidase / glutathione hydrolase: ggt (Hhub_1341).
- L-Alanine <=> Pyruvate. L-Alanine + NAD+ + H2O <=> Pyruvate + Ammonia + NADH + H+ (R00396, EC 1.4.1.1). Catalysed by alanine dehydrogenase: ala (Hhub_3721).
